Organism: Mus musculus (translated from human by orthology)

Regulation collected from pathway and interaction resources:
1. Binding partners, no direction known: Ccdc85b [HPRD, SPIKE; PMID 16189514]; Rhox6 [HPRD, SPIKE; PMID 16189514]; Rhox9 [HPRD, SPIKE; PMID 16189514]

Target: Utp6
Identifier: Q8VCY6
Protein name: U3 small nucleolar RNA-associated protein 6 homolog